EMBL GEMs Acidithiobacillus thiooxidans ATCC 19377: Transport, Inner Membrane
Organism: Acidithiobacillus thiooxidans ATCC 19377
89 reactions and 25 genes.
The model file names no subsystems; reactions are grouped by the subsystem or pathway that their identifiers have in BiGG, VMH, KEGG or MetaCyc, so a group may be only a fragment of its pathway.

- 1,2-Diacyl-sn-glycerol (didodecanoyl, n-C12:0) [periplasm] => 1,2-Diacyl-sn-glycerol (didodecanoyl, n-C12:0) [cytosol]. 1,2 diacylglycerol transport via flipping (periplasm to cytoplasm, n-C12:0), no gene assigned.
- 1,2-Diacyl-sn-glycerol (ditetradecanoyl, n-C14:0) [periplasm] => 1,2-Diacyl-sn-glycerol (ditetradecanoyl, n-C14:0) [cytosol]. 1,2 diacylglycerol transport via flipping (periplasm to cytoplasm, n-C14:0), no gene assigned.
- 1,2-Diacyl-sn-glycerol (ditetradec-7-enoyl, n-C14:1) [periplasm] => 1,2-Diacyl-sn-glycerol (ditetradec-7-enoyl, n-C14:1) [cytosol]. 1,2 diacylglycerol transport via flipping (periplasm to cytoplasm, n-C14:1), no gene assigned.
- 1,2-Diacyl-sn-glycerol (dihexadecanoyl, n-C16:0) [periplasm] => 1,2-Diacyl-sn-glycerol (dihexadecanoyl, n-C16:0) [cytosol]. 1,2 diacylglycerol transport via flipping (periplasm to cytoplasm, n-C16:0), no gene assigned.
- 1,2-Diacyl-sn-glycerol (dihexadec-9-enoyl, n-C16:1) [periplasm] => 1,2-Diacyl-sn-glycerol (dihexadec-9-enoyl, n-C16:1) [cytosol]. 1,2 diacylglycerol transport via flipping (periplasm to cytoplasm, n-C16:1), no gene assigned.
- 1,2-Diacyl-sn-glycerol (dioctadecanoyl, n-C18:0) [periplasm] => 1,2-Diacyl-sn-glycerol (dioctadecanoyl, n-C18:0) [cytosol]. 1,2 diacylglycerol transport via flipping (periplasm to cytoplasm, n-C18:0), no gene assigned.
- 1,2-Diacyl-sn-glycerol (dioctadec-11-enoyl, n-C18:1) [periplasm] => 1,2-Diacyl-sn-glycerol (dioctadec-11-enoyl, n-C18:1) [cytosol]. 1,2 diacylglycerol transport via flipping (periplasm to cytoplasm, n-C18:1), no gene assigned.
- (R)-Propane-1,2-diol [periplasm] <=> (R)-Propane-1,2-diol [cytosol]. (R)-Propane-1,2-diol facilitated transport (periplasm), no gene assigned.
- (S)-Propane-1,2-diol [periplasm] <=> (S)-Propane-1,2-diol [cytosol]. (S)-Propane-1,2-diol facilitated transport (periplasm), encoded by WP_010640975.1.
- 2-Acyl-sn-glycero-3-phosphoethanolamine (n-C12:0) [periplasm] => 2-Acyl-sn-glycero-3-phosphoethanolamine (n-C12:0) [cytosol]. 2-Acyl-sn-glycero-3-phosphoethanolamine (n-C12:0) transporter via facilitated diffusion (periplasm), no gene assigned.
- 2-Acyl-sn-glycero-3-phosphoethanolamine (n-C14:0) [periplasm] => 2-Acyl-sn-glycero-3-phosphoethanolamine (n-C14:0) [cytosol]. 2-Acyl-sn-glycero-3-phosphoethanolamine (n-C14:0) transporter via facilitated diffusion (periplasm), no gene assigned.
- 2-Acyl-sn-glycero-3-phosphoethanolamine (n-C14:1) [periplasm] => 2-Acyl-sn-glycero-3-phosphoethanolamine (n-C14:1) [cytosol]. 2-Acyl-sn-glycero-3-phosphoethanolamine (n-C14:1) transporter via facilitated diffusion (periplasm), no gene assigned.
- 2-Acyl-sn-glycero-3-phosphoglycerol (n-C16:1) [periplasm] => 2-Acyl-sn-glycero-3-phosphoglycerol (n-C16:1) [cytosol]. 2-Acyl-sn-glycero-3-phosphoglycerol (n-C16:1) transporter via facilitated diffusion (periplasm), no gene assigned.
- 2-Acyl-sn-glycero-3-phosphoglycerol (n-C18:0) [periplasm] => 2-Acyl-sn-glycero-3-phosphoglycerol (n-C18:0) [cytosol]. 2-Acyl-sn-glycero-3-phosphoglycerol (n-C18:0) transporter via facilitated diffusion (periplasm), no gene assigned.
- 2-Acyl-sn-glycero-3-phosphoglycerol (n-C18:1) [periplasm] => 2-Acyl-sn-glycero-3-phosphoglycerol (n-C18:1) [cytosol]. 2-Acyl-sn-glycero-3-phosphoglycerol (n-C18:1) transporter via facilitated diffusion (periplasm), no gene assigned.
- Acetate [periplasm] + Sodium [periplasm] <=> Acetate [cytosol] + Sodium [cytosol]. Na+/Acetate symport (periplasm), no gene assigned.
- ATP [cytosol] + H2O [cytosol] + D-Alanyl-D-alanine [periplasm] => ADP [cytosol] + D-Alanyl-D-alanine [cytosol] + H+ [cytosol] + Phosphate [cytosol]. D-alanyl-D-alanine (DalaDala) transport via ABC system (periplasm), no gene assigned.
- L-Arabinose [periplasm] + H+ [periplasm] <=> L-Arabinose [cytosol] + H+ [cytosol]. L-arabinose transport via proton symport (periplasm), encoded by WP_050816041.1.
- Agmatine [cytosol] + L-Arginine [periplasm] <=> L-Arginine [cytosol] + Agmatine [periplasm]. Arginine/agmatine antiport (periplasm), encoded by WP_010642188.1.
- Arsenite [cytosol] + ATP [cytosol] + H2O [cytosol] => ADP [cytosol] + H+ [cytosol] + Phosphate [cytosol] + Arsenite [periplasm]. Arsenite efflux via ATP hydrolysis (periplasm) (EC 3.6.3.16), encoded by WP_010637366.1.
- H+ [periplasm] + Arsenate [periplasm] <=> Arsenate [cytosol] + H+ [cytosol]. Arsenate reversible transport via symport (periplasm), no gene assigned.
- Butyrate (n-C4:0) [periplasm] + Sodium [periplasm] => Butyrate (n-C4:0) [cytosol] + Sodium [cytosol]. Butyrate transport via sodium symport (periplasm), no gene assigned.
- H+ [periplasm] + Benzoate [periplasm] => H+ [cytosol] + Benzoate [cytosol]. Benzoate transport in via proton symport (periplasm), encoded by WP_010642317.1.
- ATP [cytosol] + H2O [cytosol] + Calcium [periplasm] => ADP [cytosol] + Calcium [cytosol] + H+ [cytosol] + Phosphate [cytosol]. Calcium transport via ABC system (periplasm) (EC 3.6.3.8), encoded by WP_010638910.1 or WP_010639071.1.
- CO2 [periplasm] <=> CO2 [cytosol]. CO2 transporter via diffusion (periplasm), spontaneous (no gene).
- D-Alanine [periplasm] + H+ [periplasm] => D-Alanine [cytosol] + H+ [cytosol]. D-alanine transport in via proton symport (periplasm), no gene assigned.
- Ethanol [periplasm] <=> Ethanol [cytosol]. Ethanol reversible transport via diffusion (periplasm), spontaneous (no gene).
- Enterochelin [cytosol] + H+ [periplasm] => H+ [cytosol] + Enterochelin [periplasm]. Enterochelin transport (secretion), no gene assigned.
- Formamide [cytosol] <=> Formamide [periplasm]. Formamide transport, no gene assigned.
- Formate [cytosol] => Formate [periplasm]. Formate transport via diffusion (cytoplasm to periplasm), no gene assigned.
- D-Galactose [periplasm] + H+ [periplasm] => D-Galactose [cytosol] + H+ [cytosol]. D-galactose transport in via proton symport (periplasm), encoded by WP_050816041.1.
- ATP [cytosol] + H2O [cytosol] + D-Glucose [periplasm] => ADP [cytosol] + D-Glucose [cytosol] + H+ [cytosol] + Phosphate [cytosol]. D-glucose transport via ABC system (periplasm) (EC 3.6.3.17), encoded by WP_010640996.1 and WP_010640998.1 and WP_010641001.1 and WP_080570784.1.
- D-Glucose [periplasm] + H+ [periplasm] => D-Glucose [cytosol] + H+ [cytosol]. D-glucose transport in via proton symport (periplasm), encoded by WP_050816041.1.
- D-Glucuronate [periplasm] + H+ [periplasm] <=> D-Glucuronate [cytosol] + H+ [cytosol]. D-glucuronate transport via proton symport, reversible (periplasm), no gene assigned.
- Glycerol [cytosol] <=> Glycerol [periplasm]. Glycerol transport via channel (periplasm), encoded by WP_010640975.1 (can also be spontaneous).
- Guanine [periplasm] <=> Guanine [cytosol]. Guanine transport via diffusion (periplasm), no gene assigned.
- H2O [periplasm] <=> H2O [cytosol]. H2O transport via diffusion (periplasm), spontaneous (no gene).
- H2 [periplasm] <=> H2 [cytosol]. Hydrogen transport diffusion (periplasm), spontaneous (no gene).
- H+ [periplasm] + L-Isoleucine [periplasm] <=> H+ [cytosol] + L-Isoleucine [cytosol]. L-isoleucine reversible transport via proton symport (periplasm), no gene assigned.
- ATP [cytosol] + H2O [cytosol] + KDO(2)-lipid IV(A) [cytosol] => ADP [cytosol] + H+ [cytosol] + Phosphate [cytosol] + KDO(2)-lipid IV(A) [periplasm]. KDO(2)-lipid IV A transport via ABC system (periplasm), encoded by WP_010637967.1 or WP_010638188.1 or WP_010639761.1.
- Methanol [periplasm] <=> Methanol [cytosol]. Methanol reversible transport via diffusion (periplasm), spontaneous (no gene).
- ATP [cytosol] + H2O [cytosol] + 1,2-didodecanoyl-sn-glycerol 3-phosphate [cytosol] => ADP [cytosol] + H+ [cytosol] + Phosphate [cytosol] + 1,2-didodecanoyl-sn-glycerol 3-phosphate [periplasm]. Phosphatidate transport via ABC system (n-C12:0, periplasm), encoded by WP_010637967.1 or WP_010638188.1 or WP_010639761.1.
- ATP [cytosol] + H2O [cytosol] + 1,2-ditetradecanoyl-sn-glycerol 3-phosphate [cytosol] => ADP [cytosol] + H+ [cytosol] + Phosphate [cytosol] + 1,2-ditetradecanoyl-sn-glycerol 3-phosphate [periplasm]. Phosphatidate transport via ABC system (n-C14:0, periplasm), encoded by WP_010637967.1 or WP_010638188.1 or WP_010639761.1.
- ATP [cytosol] + H2O [cytosol] + 1,2-ditetradec-7-enoyl-sn-glycerol 3-phosphate [cytosol] => ADP [cytosol] + H+ [cytosol] + Phosphate [cytosol] + 1,2-ditetradec-7-enoyl-sn-glycerol 3-phosphate [periplasm]. Phosphatidate transport via ABC system (n-C14:1, periplasm), encoded by WP_010637967.1 or WP_010638188.1 or WP_010639761.1.
- ATP [cytosol] + H2O [cytosol] + 1,2-dihexadecanoyl-sn-glycerol 3-phosphate [cytosol] => ADP [cytosol] + H+ [cytosol] + Phosphate [cytosol] + 1,2-dihexadecanoyl-sn-glycerol 3-phosphate [periplasm]. Phosphatidate transport via ABC system (n-C16:0, periplasm), encoded by WP_010637967.1 or WP_010638188.1 or WP_010639761.1.
- ATP [cytosol] + H2O [cytosol] + 1,2-dihexadec-9-enoyl-sn-glycerol 3-phosphate [cytosol] => ADP [cytosol] + H+ [cytosol] + Phosphate [cytosol] + 1,2-dihexadec-9-enoyl-sn-glycerol 3-phosphate [periplasm]. Phosphatidate transport via ABC system (n-C16:1, periplasm), encoded by WP_010637967.1 or WP_010638188.1 or WP_010639761.1.
- ATP [cytosol] + H2O [cytosol] + 1,2-dioctadecanoyl-sn-glycerol 3-phosphate [cytosol] => ADP [cytosol] + H+ [cytosol] + Phosphate [cytosol] + 1,2-dioctadecanoyl-sn-glycerol 3-phosphate [periplasm]. Phosphatidate transport via ABC system (n-C18:0, periplasm), encoded by WP_010637967.1 or WP_010638188.1 or WP_010639761.1.
- ATP [cytosol] + H2O [cytosol] + 1,2-dioctadec-11-enoyl-sn-glycerol 3-phosphate [cytosol] => ADP [cytosol] + H+ [cytosol] + Phosphate [cytosol] + 1,2-dioctadec-11-enoyl-sn-glycerol 3-phosphate [periplasm]. Phosphatidate transport via ABC system (n-C18:1, periplasm), encoded by WP_010637967.1 or WP_010638188.1 or WP_010639761.1.
- ATP [cytosol] + H2O [cytosol] + Phosphatidylethanolamine (didodecanoyl, n-C12:0) [cytosol] => ADP [cytosol] + H+ [cytosol] + Phosphate [cytosol] + Phosphatidylethanolamine (didodecanoyl, n-C12:0) [periplasm]. Phosphatidylethanolamine transport via ABC system (n-C12:0, periplasm), encoded by WP_010637967.1 or WP_010638188.1 or WP_010639761.1.
- ATP [cytosol] + H2O [cytosol] + Phosphatidylethanolamine (ditetradecanoyl, n-C14:0) [cytosol] => ADP [cytosol] + H+ [cytosol] + Phosphate [cytosol] + Phosphatidylethanolamine (ditetradecanoyl, n-C14:0) [periplasm]. Phosphatidylethanolamine transport via ABC system (n-C14:0, periplasm), encoded by WP_010637967.1 or WP_010638188.1 or WP_010639761.1.
- ATP [cytosol] + H2O [cytosol] + Phosphatidylethanolamine (ditetradec-7-enoyl, n-C14:1) [cytosol] => ADP [cytosol] + H+ [cytosol] + Phosphate [cytosol] + Phosphatidylethanolamine (ditetradec-7-enoyl, n-C14:1) [periplasm]. Phosphatidylethanolamine transport via ABC system (n-C14:1, periplasm), encoded by WP_010637967.1 or WP_010638188.1 or WP_010639761.1.
- ATP [cytosol] + H2O [cytosol] + Phosphatidylethanolamine (dihexadecanoyl, n-C16:0) [cytosol] => ADP [cytosol] + H+ [cytosol] + Phosphate [cytosol] + Phosphatidylethanolamine (dihexadecanoyl, n-C16:0) [periplasm]. Phosphatidylethanolamine transport via ABC system (n-C16:0, periplasm), encoded by WP_010637967.1 or WP_010638188.1 or WP_010639761.1.
- ATP [cytosol] + H2O [cytosol] + Phosphatidylethanolamine (dihexadec-9enoyl, n-C16:1) [cytosol] => ADP [cytosol] + H+ [cytosol] + Phosphate [cytosol] + Phosphatidylethanolamine (dihexadec-9enoyl, n-C16:1) [periplasm]. Phosphatidylethanolamine transport via ABC system (n-C16:1, periplasm), encoded by WP_010637967.1 or WP_010638188.1 or WP_010639761.1.
- ATP [cytosol] + H2O [cytosol] + Phosphatidylethanolamine (dioctadecanoyl, n-C18:0) [cytosol] => ADP [cytosol] + H+ [cytosol] + Phosphate [cytosol] + Phosphatidylethanolamine (dioctadecanoyl, n-C18:0) [periplasm]. Phosphatidylethanolamine transport via ABC system (n-C18:0, periplasm), encoded by WP_010637967.1 or WP_010638188.1 or WP_010639761.1.
- ATP [cytosol] + H2O [cytosol] + Phosphatidylethanolamine (dioctadec-11-enoyl, n-C18:1) [cytosol] => ADP [cytosol] + H+ [cytosol] + Phosphate [cytosol] + Phosphatidylethanolamine (dioctadec-11-enoyl, n-C18:1) [periplasm]. Phosphatidylethanolamine transport via ABC system (n-C18:1, periplasm), encoded by WP_010637967.1 or WP_010638188.1 or WP_010639761.1.
- ATP [cytosol] + H2O [cytosol] + Phosphatidylglycerol (didodecanoyl, n-C12:0) [cytosol] => ADP [cytosol] + H+ [cytosol] + Phosphate [cytosol] + Phosphatidylglycerol (didodecanoyl, n-C12:0) [periplasm]. Phosphatidylglycerol transport via ABC system (n-C12:0, periplasm), encoded by WP_010637967.1 or WP_010638188.1 or WP_010639761.1.
- ATP [cytosol] + H2O [cytosol] + Phosphatidylglycerol (ditetradecanoyl, n-C14:0) [cytosol] => ADP [cytosol] + H+ [cytosol] + Phosphate [cytosol] + Phosphatidylglycerol (ditetradecanoyl, n-C14:0) [periplasm]. Phosphatidylglycerol transport via ABC system (n-C14:0, periplasm), encoded by WP_010637967.1 or WP_010638188.1 or WP_010639761.1.
- ATP [cytosol] + H2O [cytosol] + Phosphatidylglycerol (ditetradec-7-enoyl, n-C14:1) [cytosol] => ADP [cytosol] + H+ [cytosol] + Phosphate [cytosol] + Phosphatidylglycerol (ditetradec-7-enoyl, n-C14:1) [periplasm]. Phosphatidylglycerol transport via ABC system (n-C14:1, periplasm), encoded by WP_010637967.1 or WP_010638188.1 or WP_010639761.1.
- ATP [cytosol] + H2O [cytosol] + Phosphatidylglycerol (dihexadecanoyl, n-C16:0) [cytosol] => ADP [cytosol] + H+ [cytosol] + Phosphate [cytosol] + Phosphatidylglycerol (dihexadecanoyl, n-C16:0) [periplasm]. Phosphatidylglycerol transport via ABC system (n-C16:0, periplasm), encoded by WP_010637967.1 or WP_010638188.1 or WP_010639761.1.
- ATP [cytosol] + H2O [cytosol] + Phosphatidylglycerol (dihexadec-9-enoyl, n-C16:1) [cytosol] => ADP [cytosol] + H+ [cytosol] + Phosphate [cytosol] + Phosphatidylglycerol (dihexadec-9-enoyl, n-C16:1) [periplasm]. Phosphatidylglycerol transport via ABC system (n-C16:1, periplasm), encoded by WP_010637967.1 or WP_010638188.1 or WP_010639761.1.
- ATP [cytosol] + H2O [cytosol] + Phosphatidylglycerol (dioctadecanoyl, n-C18:0) [cytosol] => ADP [cytosol] + H+ [cytosol] + Phosphate [cytosol] + Phosphatidylglycerol (dioctadecanoyl, n-C18:0) [periplasm]. Phosphatidylglycerol transport via ABC system (n-C18:0, periplasm), encoded by WP_010637967.1 or WP_010638188.1 or WP_010639761.1.
- ATP [cytosol] + H2O [cytosol] + Phosphatidylglycerol (dioctadec-11-enoyl, n-C18:1) [cytosol] => ADP [cytosol] + H+ [cytosol] + Phosphate [cytosol] + Phosphatidylglycerol (dioctadec-11-enoyl, n-C18:1) [periplasm]. Phosphatidylglycerol transport via ABC system (n-C18:1, periplasm), encoded by WP_010637967.1 or WP_010638188.1 or WP_010639761.1.
- ATP [cytosol] + H2O [cytosol] + Phosphatidylglycerophosphate (didodecanoyl, n-C12:0) [cytosol] => ADP [cytosol] + H+ [cytosol] + Phosphate [cytosol] + Phosphatidylglycerophosphate (didodecanoyl, n-C12:0) [periplasm]. Phosphatidylglycerophosphate transport via ABC system (n-C12:0, periplasm), encoded by WP_010637967.1 or WP_010638188.1 or WP_010639761.1.
- ATP [cytosol] + H2O [cytosol] + Phosphatidylglycerophosphate (ditetradecanoyl, n-C14:0) [cytosol] => ADP [cytosol] + H+ [cytosol] + Phosphate [cytosol] + Phosphatidylglycerophosphate (ditetradecanoyl, n-C14:0) [periplasm]. Phosphatidylglycerophosphate transport via ABC system (n-C14:0, periplasm), encoded by WP_010637967.1 or WP_010638188.1 or WP_010639761.1.
- ATP [cytosol] + H2O [cytosol] + Phosphatidylglycerophosphate (ditetradec-7-enoyl, n-C14:1) [cytosol] => ADP [cytosol] + H+ [cytosol] + Phosphate [cytosol] + Phosphatidylglycerophosphate (ditetradec-7-enoyl, n-C14:1) [periplasm]. Phosphatidylglycerophosphate transport via ABC system (n-C14:1, periplasm), encoded by WP_010637967.1 or WP_010638188.1 or WP_010639761.1.
- ATP [cytosol] + H2O [cytosol] + Phosphatidylglycerophosphate (dihexadecanoyl, n-C16:0) [cytosol] => ADP [cytosol] + H+ [cytosol] + Phosphate [cytosol] + Phosphatidylglycerophosphate (dihexadecanoyl, n-C16:0) [periplasm]. Phosphatidylglycerophosphate transport via ABC system (n-C16:0, periplasm), encoded by WP_010637967.1 or WP_010638188.1 or WP_010639761.1.
- ATP [cytosol] + H2O [cytosol] + Phosphatidylglycerophosphate (dihexadec-9-enoyl, n-C16:1) [cytosol] => ADP [cytosol] + H+ [cytosol] + Phosphate [cytosol] + Phosphatidylglycerophosphate (dihexadec-9-enoyl, n-C16:1) [periplasm]. Phosphatidylglycerophosphate transport via ABC system (n-C16:1, periplasm), encoded by WP_010637967.1 or WP_010638188.1 or WP_010639761.1.
- ATP [cytosol] + H2O [cytosol] + Phosphatidylglycerophosphate (dioctadecanoyl, n-C18:0) [cytosol] => ADP [cytosol] + H+ [cytosol] + Phosphate [cytosol] + Phosphatidylglycerophosphate (dioctadecanoyl, n-C18:0) [periplasm]. Phosphatidylglycerophosphate transport via ABC system (n-C18:0, periplasm), encoded by WP_010637967.1 or WP_010638188.1 or WP_010639761.1.
- ATP [cytosol] + H2O [cytosol] + Phosphatidylglycerophosphate (dioctadec-11-enoyl, n-C18:1) [cytosol] => ADP [cytosol] + H+ [cytosol] + Phosphate [cytosol] + Phosphatidylglycerophosphate (dioctadec-11-enoyl, n-C18:1) [periplasm]. Phosphatidylglycerophosphate transport via ABC system (n-C18:1, periplasm), encoded by WP_010637967.1 or WP_010638188.1 or WP_010639761.1.
- H+ [periplasm] + Phenylpropanoate [periplasm] <=> H+ [cytosol] + Phenylpropanoate [cytosol]. 3-phenylpropionate transport via proton symport, reversible (periplasm), encoded by WP_010639043.1.
- ATP [cytosol] + H2O [cytosol] + L-Prolinylglycine [periplasm] => ADP [cytosol] + H+ [cytosol] + Phosphate [cytosol] + L-Prolinylglycine [cytosol]. L-Prolinylglycine (Pro-Gly) transport via ABC system (periplasm), no gene assigned.
- H+ [periplasm] + L-Proline [periplasm] <=> H+ [cytosol] + L-Proline [cytosol]. L-proline reversible transport via proton symport (periplasm), encoded by WP_010642188.1.
- Sodium [periplasm] + L-Proline [periplasm] => Sodium [cytosol] + L-Proline [cytosol]. Na+/Proline-L symporter (periplasm), no gene assigned.
- Sodium [periplasm] + Pyruvate [periplasm] => Sodium [cytosol] + Pyruvate [cytosol]. Pyruvate transport via sodium symport, no gene assigned.
- H+ [periplasm] + L-Tyrosine [periplasm] <=> H+ [cytosol] + L-Tyrosine [cytosol]. L-tyrosine reversible transport via proton symport (periplasm), encoded by WP_010642939.1.
- Urea [periplasm] <=> Urea [cytosol]. Urea transport via facilitate diffusion (periplasm), encoded by WP_010640975.1.
- H+ [periplasm] + L-Valine [periplasm] <=> H+ [cytosol] + L-Valine [cytosol]. L-valine reversible transport via proton symport (periplasm), no gene assigned.
- Cadmium [cytosol] + H+ [periplasm] + Potassium [periplasm] => H+ [cytosol] + Potassium [cytosol] + Cadmium [periplasm]. Cadmium (Cd+2) transport out via proton antiport (periplasm), encoded by (WP_010639132.1 and GCD22_RS01695 and WP_010642134.1 and WP_010642138.1) or (GCD22_RS01695 and WP_010642134.1 and WP_010642138.1 and WP_010642926.1).
- Potassium [cytosol] + Ammonium [periplasm] => Ammonium [cytosol] + Potassium [periplasm]. Ammonium transport out via K+ antiport (periplasm), encoded by GCD22_RS05380.
- Co2+ [cytosol] + H+ [periplasm] + Potassium [periplasm] => H+ [cytosol] + Potassium [cytosol] + Co2+ [periplasm]. Cobalt transport out via proton antiporter (periplasm), encoded by (WP_010639132.1 and GCD22_RS01695 and WP_010642134.1 and WP_010642138.1) or (GCD22_RS01695 and WP_010642134.1 and WP_010642138.1 and WP_010642926.1).
- Fe2+ [cytosol] + H+ [periplasm] + Potassium [periplasm] => H+ [cytosol] + Potassium [cytosol] + Fe2+ [periplasm]. Iron(II) transport out via antiport (periplasm), encoded by (WP_010639132.1 and GCD22_RS01695 and WP_010642134.1 and WP_010642138.1) or (GCD22_RS01695 and WP_010642134.1 and WP_010642138.1 and WP_010642926.1).
- Nickel [cytosol] + H+ [periplasm] + Potassium [periplasm] => H+ [cytosol] + Potassium [cytosol] + Nickel [periplasm]. Nickel transport out via antiport (periplasm), encoded by (WP_010639132.1 and GCD22_RS01695 and WP_010642134.1 and WP_010642138.1) or (GCD22_RS01695 and WP_010642134.1 and WP_010642138.1 and WP_010642926.1).
- Zinc [cytosol] + H+ [periplasm] + Potassium [periplasm] => H+ [cytosol] + Potassium [cytosol] + Zinc [periplasm]. Zinc transport out via antiport (periplasm), encoded by (WP_010639132.1 and GCD22_RS01695 and WP_010642134.1 and WP_010642138.1) or (GCD22_RS01695 and WP_010642134.1 and WP_010642138.1 and WP_010642926.1).
- ATP [cytosol] + H2O [cytosol] + L-Cysteine [periplasm] => ADP [cytosol] + L-Cysteine [cytosol] + H+ [cytosol] + Phosphate [cytosol]. L-cysteine uptake via ABC system (periplasm) (EC 3.6.3.21), no gene assigned.
- L-Cysteine [cytosol] => L-Cysteine [periplasm]. L-cysteine export via facilitated transport, encoded by WP_010638605.1.
- H+ [periplasm] + D Arabinose [periplasm] => H+ [cytosol] + D Arabinose [cytosol]. D-arabinose transport via proton symport (periplasm), encoded by WP_010638617.1.
- H+ [periplasm] + D Arabinose [cytosol] => H+ [cytosol] + D Arabinose [periplasm]. D-arabinose transport via proton antiport (periplasm), no gene assigned.
- H+ [periplasm] + Melibiose [periplasm] => H+ [cytosol] + Melibiose [cytosol]. Melibiose transport in via symport (periplasm), encoded by WP_010642943.1.
- Melibiose [cytosol] + H+ [periplasm] => H+ [cytosol] + Melibiose [periplasm]. Melibiose transport in via antiport (periplasm), no gene assigned.